Organism: Kryptolebias marmoratus. Proteins placed by automatic annotation (unreviewed entries).

Member: alkylglycerone-phosphate synthase (EC 2.5.1.26). Genes: ENSKMAG00000016024.1 (A0A3Q3AWT7)
  a long chain fatty alcohol + a 1-acylglycerone 3-phosphate = a 1-O-alkylglycerone 3-phosphate + a long-chain fatty acid + H(+) [RHEA:36171]
  1-hexadecanoylglycerone 3-phosphate + hexadecan-1-ol = 1-O-hexadecylglycerone 3-phosphate + hexadecanoate + H(+) [RHEA:40659]
  1-hexadecanoylglycerone 3-phosphate + a long-chain fatty acid = a 1-acylglycerone 3-phosphate + hexadecanoate [RHEA:40727]

Pathway: ether lipid biosynthesis (glycerolipid metabolism) in Kryptolebias marmoratus.
